Organism: Chara braunii
Source: MapMan bin assignment (PLAZA 5.0)

Genes assigned to this bin (1):
- CBR_g28815

MapMan bin: Vesicle trafficking > post-Golgi trafficking > vesicle tethering > RAB-GTPase membrane association > RAB-GTPase GDP-dissociation inhibitor (RAB-GDI)
Identifier: 22.3.4.4.2
Parent bin: Vesicle trafficking > post-Golgi trafficking > vesicle tethering > RAB-GTPase membrane association
